MapMan bin: Enzyme classification > EC_3 hydrolases > EC_3.3 hydrolase acting on ether bond
Species: Lonicera japonica
Database: MapMan bin assignment (PLAZA 5.0)
Identifier: 50.3.3
Parent bin: Enzyme classification > EC_3 hydrolases

Genes assigned to this bin (1):
- Lj6A380T29
